Phospholipid metabolism in Methanobrevibacter curvatus

Class: Lipid metabolism. Proteins placed by automatic annotation (unreviewed entries).

Member: archaetidylinositol phosphate synthase (EC 2.7.8.39). Genes: pgsA1 (MBCUR_08050, A0A166B689)
  CDP-2,3-bis-O-(phytanyl)-sn-glycerol + 1D-myo-inositol 3-phosphate = saturated 1-archaetidyl-1D-myo-inositol 3-phosphate + CMP + H(+) [RHEA:36823]
